Trehalose biosynthesis in Mycolicibacterium chubuense NBB4

Class: Glycan biosynthesis. Proteins placed by automatic annotation (unreviewed entries).

Member: trehalose-phosphatase (EC 3.1.3.12). Genes: Mycch_4680 (I4BQ24)
  alpha,alpha-trehalose 6-phosphate + H2O = alpha,alpha-trehalose + phosphate [RHEA:23420]
Other members. Genes: Mycch_2506 (I4BJ22)
